A KEGG organism pathway
Organism: Salinimonas sediminis (Prokaryotes > Bacteria > other Gammaproteobacteria > Salinimonas)
The steps and any description are KEGG's general ones. This genome's genes are matched to them by orthology.

Genes:
* mutS (D0Y50_04000): DNA mismatch repair protein MutS [K03555]
* mutL (D0Y50_17655): DNA mismatch repair endonuclease MutL [K03572]
* mutH (D0Y50_02420): DNA mismatch repair endonuclease MutH [K03573]
* D0Y50_18440: DNA helicase II [K03657; EC 5.6.2.4]
* D0Y50_07730: exodeoxyribonuclease I [K01141; EC 3.1.11.1]
* D0Y50_13475: exodeoxyribonuclease VII large subunit [K03601; EC 3.1.11.6]
* D0Y50_12975: exodeoxyribonuclease VII small subunit [K03602; EC 3.1.11.6]
* recJ (D0Y50_03120): single-stranded-DNA-specific exonuclease RecJ [K07462; EC 3.1.-.-]
* ssb (D0Y50_18275): single-stranded DNA-binding protein [K03111]
* D0Y50_04425: DNA polymerase III subunit alpha [K02337; EC 2.7.7.7]
* D0Y50_19400: DNA polymerase III subunit beta [K02338; EC 2.7.7.7]
* holA (D0Y50_08620): DNA polymerase III subunit delta [K02340; EC 2.7.7.7]
* holB (D0Y50_07975): DNA polymerase III subunit delta' [K02341; EC 2.7.7.7]
* D0Y50_05265: DNA polymerase III subunit epsilon [K02342; EC 2.7.7.7]
* D0Y50_07795: DNA polymerase III subunit epsilon [K02342; EC 2.7.7.7]
* D0Y50_16420: 3'-5' exonuclease [K02342; EC 2.7.7.7]
* D0Y50_15290: DNA polymerase III subunit chi [K02339; EC 2.7.7.7]
* ligA (D0Y50_08840): NAD-dependent DNA ligase LigA [K01972; EC 6.5.1.2]
* D0Y50_01685: Dam family site-specific DNA-(adenine-N6)-methyltransferase [K06223; EC 2.1.1.72]
* D0Y50_18075: DNA adenine methylase [K06223; EC 2.1.1.72]
* D0Y50_00855: DNA polymerase III subunit epsilon [K02342; EC 2.7.7.7]

This pathway is Mismatch repair - Salinimonas sediminis.
KEGG pathway salm03430
Class: Genetic Information Processing > Replication and repair

DNA mismatch repair (MMR) is a highly conserved biological pathway that plays a key role in maintaining genomic stability. MMR corrects DNA mismatches generated during DNA replication, thereby preventing mutations from becoming permanent in dividing cells. MMR also suppresses homologous recombination and was recently shown to play a role in DNA damage signaling. Defects in MMR are associated with genome-wide instability, predisposition to certain types of cancer including HNPCC, resistance to certain chemotherapeutic agents, and abnormalities in meiosis and sterility in mammalian systems. The Escherichia coli MMR pathway has been extensively studied and is well characterized. In E. coli, the mismatch-activated MutS-MutL-ATP complex licenses MutH to incise the nearest unmethylated GATC sequence. UvrD and an exonuclease generate a gap. This gap is filled by pol III and DNA ligase. The GATC sites are then methylated by Dam. Several human MMR proteins have been identified based on their homology to E. coli MMR proteins. These include human homologs of MutS and MutL. Although E. coli MutS and MutL proteins are homodimers, human MutS and MutL homologs are heterodimers. The role of hemimethylated dGATC sites as a signal for strand discrimination is not conserved from E. coli to human. Human MMR is presumed to be nick-directed in vivo, and is thought to discriminate daughter and template strands using a strand-specific nick.
